A KEGG organism pathway
Organism: Sideroxydans lithotrophicus (Prokaryotes > Bacteria > Betaproteobacteria > Sideroxydans)
The steps and any description are KEGG's general ones. This genome's genes are matched to them by orthology.

Interactions and regulation (reference wiring, genes placed by orthology)
- Key: -> activation, -| inhibition, => induced expression, =| repressed expression, --- binding, -+- dissociation, ..> indirect effect, -/- lost interaction, ... state change.
- Slit_2399 [MMAB] -> Cob(II)alamin (binding/association)

Genes
- Slit_2399: ATP/cobalamin adenosyltransferase [K00798; EC 2.5.1.17]
- Slit_0060: methionine synthase [K00548; EC 2.1.1.13]

The pathway described above: Cobalamin transport and metabolism - Sideroxydans lithotrophicus
KEGG pathway slt04980
Class: Organismal Systems > Digestive system
